# IZUMO1R
Organism: Ovis aries

Ligands in cell-cell communication lists:
1. IZUMO1: listed by ConnectomeDB2025; inferred from the human pair; PMID 27309808, 30517645